Chondroitin sulfate biosynthesis in Atta cephalotes

Class: Glycan metabolism. Proteins placed by automatic annotation (unreviewed entries).

Member: protein xylosyltransferase (EC 2.4.2.26). Genes: 105619481 (A0A158NFT2)
  L-seryl-[protein] + UDP-alpha-D-xylose = 3-O-(beta-D-xylosyl)-L-seryl-[protein] + UDP + H(+) [RHEA:50192]
